Organism: Lactobacillus apis. Proteins placed by automatic annotation (unreviewed entries).

Member: glucose-6-phosphate isomerase (EC 5.3.1.9). Genes: pgi (JF72_05220, A0A0F4LSH7)
  alpha-D-glucose 6-phosphate = beta-D-fructose 6-phosphate [RHEA:11816]
Member: triose-phosphate isomerase (EC 5.3.1.1). Genes: tpiA (JF72_04710, A0A0F4LS81)
  D-glyceraldehyde 3-phosphate = dihydroxyacetone phosphate [RHEA:18585]

Pathway: gluconeogenesis (carbohydrate biosynthesis) in Lactobacillus apis.
